Organism: Vulgatibacter incomptus. Proteins placed by automatic annotation (unreviewed entries).

Member: glutathione gamma-glutamate hydrolase (EC 3.4.19.13); gamma-glutamyltransferase (EC 2.3.2.2). Genes: AKJ08_2531 (A0A0K1PGA9)
  an S-substituted glutathione + H2O = an S-substituted L-cysteinylglycine + L-glutamate [RHEA:59468]
  an N-terminal (5-L-glutamyl)-[peptide] + an alpha-amino acid = 5-L-glutamyl amino acid + an N-terminal L-alpha-aminoacyl-[peptide] [RHEA:23904]
  glutathione + H2O = L-cysteinylglycine + L-glutamate [RHEA:28807]

Pathway: glutathione metabolism (sulfur metabolism) in Vulgatibacter incomptus.
